Pathway: Mycolic acid biosynthesis - Hydrocurvibacter sulfurireducens
KEGG pathway hsj00074
Organism: Hydrocurvibacter sulfurireducens (Prokaryotes > Bacteria > Campylobacterota > Hydrocurvibacte)
Projected from a reference pathway through KEGG orthologs, so not all of it need apply to this organism.
Only part of this genome's gene assignments is listed here.
Class: Metabolism > Lipid metabolism

## Reactions
  Apo-[acyl-carrier protein] => Acyl-carrier protein. CoA + Apo-[acyl-carrier protein] <=> Adenosine 3',5'-bisphosphate + Acyl-carrier protein (R01625, EC 2.7.8.7). Catalysed by holo-[acyl-carrier protein] synthase: acpS (WCY03_07340).
